Carbohydrates and related molecules in Thiothrix flexilis DSM 14609
Subsystem of EMBL GEMs Thiothrix flexilis DSM 14609, a genome-scale metabolic model of Thiothrix flexilis DSM 14609. It holds 7 reactions and 4 genes.
The model file names no subsystems; reactions are grouped by the subsystem or pathway that their identifiers have in BiGG, VMH, KEGG or MetaCyc, so a group may be only a fragment of its pathway.

1. Aldehyde dehydrogenase  propanal  NAD (ALDD3)
   H2O + NAD+ + Propanal → 2 H+ + NADH + Propionate (n-C3:0)  (cytosol)
   Genes: WP_020560950.1

2. Aldehyde dehydrogenase  aminoacetaldehyde  NAD (ALDD31_1)
   H2O + NAD+ + Aminoacetaldehyde → Glycine + H+ + NADH  (cytosol)
   Genes: WP_020560950.1

3. Glyoxalate carboligase (GLXCBL), EC 4.1.1.47
   2 Glyoxylate + H+ → CO2 + 2 Hydroxy 3 oxopropanoate  (cytosol)

4. 2 hydroxy 3 oxopropionate reductase  NAD (HOXPRx), EC 1.1.1, 1.1.1.60
   (R)-Glycerate + NAD+ ⇌ H+ + NADH + 2 Hydroxy 3 oxopropanoate  (cytosol)
   Genes: WP_020558220.1

5. Inositol catabolic reactions  lumped (INSCR)
   ATP + 2-Inosose → ADP + Dihydroxyacetone phosphate + 2 H+ + Malonate semialdehyde  (cytosol)

6. Maltodextrin glucosidase  dextrin (MLTG6)
   2 H2O + Dextrin → 2 D-Glucose  (cytosol)
   Genes: WP_020559590.1

7. B phosphoglucomutase (PGMT_B), EC 5.4.2.6
   Beta D glucose 6 phosphate ⇌ Beta D Glucose 1 phosphate  (cytosol)
   Genes: WP_020560004.1

Genes: WP_020560950.1, WP_020558220.1, WP_020559590.1, WP_020560004.1